Protein glycosylation in Akanthomyces lecanii RCEF 1005

Class: Protein modification. Proteins placed by automatic annotation (unreviewed entries).

Member: UDP-N-acetylglucosamine--dolichyl-phosphate N-acetylglucosaminephosphotransferase (EC 2.7.8.15). Genes: LEL_00873 (A0A162KXL5)
  a di-trans,poly-cis-dolichyl phosphate + UDP-N-acetyl-alpha-D-glucosamine = an N-acetyl-alpha-D-glucosaminyl-diphospho-di-trans,poly-cis-dolichol + UMP [RHEA:13289]
Member: dolichyldiphosphatase (EC 3.6.1.43). Genes: LEL_04359 (A0A168HB22)
  a di-trans,poly-cis-dolichyl diphosphate + H2O = a di-trans,poly-cis-dolichyl phosphate + phosphate + H(+) [RHEA:14385]
Member: dolichyl-phosphate-mannose--protein mannosyltransferase (EC 2.4.1.109). Genes: LEL_01904 (A0A168KWA7)
  a di-trans,poly-cis-dolichyl beta-D-mannosyl phosphate + L-seryl-[protein] = 3-O-(alpha-D-mannosyl)-L-seryl-[protein] + a di-trans,poly-cis-dolichyl phosphate + H(+) [RHEA:17377]
  a di-trans,poly-cis-dolichyl beta-D-mannosyl phosphate + L-threonyl-[protein] = 3-O-(alpha-D-mannosyl)-L-threonyl-[protein] + a di-trans,poly-cis-dolichyl phosphate + H(+) [RHEA:53396]
Member: dolichyl-phosphate beta-D-mannosyltransferase (EC 2.4.1.83). Genes: LEL_08697 (A0A168DR92)
  a di-trans,poly-cis-dolichyl phosphate + GDP-alpha-D-mannose = a di-trans,poly-cis-dolichyl beta-D-mannosyl phosphate + GDP [RHEA:21184]
Member: dolichyl-diphosphooligosaccharide--protein glycotransferase (EC 2.4.99.18). Genes: LEL_02150 (A0A168L225)
  a di-trans,poly-cis-dolichyl diphosphooligosaccharide + L-asparaginyl-[protein] = N(4)-(oligosaccharide-(1->4)-N-acetyl-beta-D-glucosaminyl-(1->4)-N-acetyl-beta-D-glucosaminyl)-L-asparaginyl-[protein] + a di-trans,poly-cis-dolichyl diphosphate + H(+) [RHEA:22980]
Member: GDP-Man:Man2GlcNAc2-PP-dolichol alpha-1,6-mannosyltransferase (EC 2.4.1.257); GDP-Man:Man1GlcNAc2-PP-dolichol alpha-1,3-mannosyltransferase (EC 2.4.1.132). Genes: LEL_05426 (A0A162K8U1)
  an alpha-D-Man-(1->3)-beta-D-Man-(1->4)-beta-D-GlcNAc-(1->4)-alpha-D-GlcNAc-diphospho-di-trans,poly-cis-dolichol + GDP-alpha-D-mannose = an alpha-D-Man-(1->3)-[alpha-D-Man-(1->6)]-beta-D-Man-(1->4)-beta-D-GlcNAc-(1->4)-alpha-D-GlcNAc-diphospho-di-trans,poly-cis-dolichol + GDP + H(+) [RHEA:29519]
  a beta-D-Man-(1->4)-beta-D-GlcNAc-(1->4)-alpha-D-GlcNAc-diphospho-di-trans,poly-cis-dolichol + GDP-alpha-D-mannose = an alpha-D-Man-(1->3)-beta-D-Man-(1->4)-beta-D-GlcNAc-(1->4)-alpha-D-GlcNAc-diphospho-di-trans,poly-cis-dolichol + GDP + H(+) [RHEA:29515]
Member: GDP-Man:Man3GlcNAc2-PP-dolichol alpha-1,2-mannosyltransferase (EC 2.4.1.131). Genes: LEL_08390 (A0A162N386)
  an alpha-D-Man-(1->3)-[alpha-D-Man-(1->6)]-beta-D-Man-(1->4)-beta-D-GlcNAc-(1->4)-alpha-D-GlcNAc-diphospho-di-trans,poly-cis-dolichol + 2 GDP-alpha-D-mannose = an alpha-D-Man-(1->2)-alpha-D-Man-(1->2)-alpha-D-Man-(1->3)-[alpha-D-Man-(1->6)]-beta-D-Man-(1->4)-beta-D-GlcNAc-(1->4)-alpha-D-GlcNAc-diphospho-di-trans,poly-cis-dolichol + 2 GDP + 2 H(+) [RHEA:29523]
Member: dolichyl-P-Man:Man5GlcNAc2-PP-dolichol alpha-1,3-mannosyltransferase (EC 2.4.1.258). Genes: LEL_03628 (A0A162KAT4)
  an alpha-D-Man-(1->2)-alpha-D-Man-(1->2)-alpha-D-Man-(1->3)-[alpha-D-Man-(1->6)]-beta-D-Man-(1->4)-beta-D-GlcNAc-(1->4)-alpha-D-GlcNAc-diphospho-di-trans,poly-cis-dolichol + a di-trans,poly-cis-dolichyl beta-D-mannosyl phosphate = an alpha-D-Man-(1->2)-alpha-D-Man-(1->2)-alpha-D-Man-(1->3)-[alpha-D-Man-(1->3)-alpha-D-Man-(1->6)]-beta-D-Man-(1->4)-beta-D-GlcNAc-(1->4)-alpha-D-GlcNAc-diphospho-di-trans,poly-cis-dolichol + a di-trans,poly-cis-dolichyl phosphate + H(+) [RHEA:29527]
Member: dolichyl-P-Man:Man7GlcNAc2-PP-dolichol alpha-1,6-mannosyltransferase (EC 2.4.1.260). Genes: LEL_03072 (A0A168IRQ9)
  an alpha-D-Man-(1->2)-alpha-D-Man-(1->2)-alpha-D-Man-(1->3)-[alpha-D-Man-(1->2)-alpha-D-Man-(1->3)-alpha-D-Man-(1->6)]-beta-D-Man-(1->4)-beta-D-GlcNAc-(1->4)-alpha-D-GlcNAc-diphospho-di-trans,poly-cis-dolichol + a di-trans,poly-cis-dolichyl beta-D-mannosyl phosphate = an alpha-D-Man-(1->2)-alpha-D-Man-(1->2)-alpha-D-Man-(1->3)-[alpha-D-Man-(1->2)-alpha-D-Man-(1->3)-[alpha-D-Man-(1->6)]-alpha-D-Man-(1->6)]-beta-D-Man-(1->4)-beta-D-GlcNAc-(1->4)-alpha-D-GlcNAc-diphospho-di-trans,poly-cis-dolichol + a di-trans,poly-cis-dolichyl phosphate + H(+) [RHEA:29535]
Member: dolichyl-P-Glc:Glc2Man9GlcNAc2-PP-dolichol alpha-1,2-glucosyltransferase (EC 2.4.1.256). Genes: LEL_03617 (A0A168J8M7)
  an alpha-D-Glc-(1->3)-alpha-D-Glc-(1->3)-alpha-D-Man-(1->2)-alpha-D-Man-(1->2)-alpha-D-Man-(1->3)-[alpha-D-Man-(1->2)-alpha-D-Man-(1->3)-[alpha-D-Man-(1->2)-alpha-D-Man-(1->6)]-alpha-D-Man-(1->6)]-beta-D-Man-(1->4)-beta-D-GlcNAc-(1->4)-alpha-D-GlcNAc-diphospho-di-trans,poly-cis-dolichol + a di-trans,poly-cis-dolichyl beta-D-glucosyl phosphate = a alpha-D-Glc-(1->2)-alpha-D-Glc-(1->3)-alpha-D-Glc-(1->3)-alpha-D-Man-(1->2)-alpha-D-Man-(1->2)-alpha-D-Man-(1->3)-[alpha-D-Man-(1->2)-alpha-D-Man-(1->3)-[alpha-D-Man-(1->2)-alpha-D-Man-(1->6)]-alpha-D-Man-(1->6)]-beta-D-Man-(1->4)-beta-D-GlcNAc-(1->4)-alpha-D-GlcNAc-diphospho-di-trans,poly-cis-dolichol + a di-trans,poly-cis-dolichyl phosphate + H(+) [RHEA:29543]
Member: dolichyl-P-Glc:Glc1Man9GlcNAc2-PP-dolichol alpha-1,3-glucosyltransferase (EC 2.4.1.265). Genes: LEL_05351 (A0A162KQT1)
  an alpha-D-Glc-(1->3)-alpha-D-Man-(1->2)-alpha-D-Man-(1->2)-alpha-D-Man-(1->3)-[alpha-D-Man-(1->2)-alpha-D-Man-(1->3)-[alpha-D-Man-(1->2)-alpha-D-Man-(1->6)]-alpha-D-Man-(1->6)]-beta-D-Man-(1->4)-beta-D-GlcNAc-(1->4)-alpha-D-GlcNAc-diphospho-di-trans,poly-cis-dolichol + a di-trans,poly-cis-dolichyl beta-D-glucosyl phosphate = an alpha-D-Glc-(1->3)-alpha-D-Glc-(1->3)-alpha-D-Man-(1->2)-alpha-D-Man-(1->2)-alpha-D-Man-(1->3)-[alpha-D-Man-(1->2)-alpha-D-Man-(1->3)-[alpha-D-Man-(1->2)-alpha-D-Man-(1->6)]-alpha-D-Man-(1->6)]-beta-D-Man-(1->4)-beta-D-GlcNAc-(1->4)-alpha-D-GlcNAc-diphospho-di-trans,poly-cis-dolichol + a di-trans,poly-cis-dolichyl phosphate + H(+) [RHEA:31307]
Member: ditrans,polycis-polyprenyl diphosphate synthase [(2E,6E)-farnesyl diphosphate specific] (EC 2.5.1.87). Genes: LEL_04591 (A0A162KNY2), LEL_03084 (A0A162KTG2)
  n isopentenyl diphosphate + (2E,6E)-farnesyl diphosphate = a di-trans,poly-cis-polyprenyl diphosphate + n diphosphate [RHEA:53008]
Member: dolichyl-phosphate-mannose--protein mannosyltransferase (EC 2.4.1.109). Genes: LEL_06952 (A0A162LSD8), LEL_05820 (A0A168G7N7)
  a di-trans,poly-cis-dolichyl beta-D-mannosyl phosphate + L-threonyl-[protein] = 3-O-(alpha-D-mannosyl)-L-threonyl-[protein] + a di-trans,poly-cis-dolichyl phosphate + H(+) [RHEA:53396]
  a di-trans,poly-cis-dolichyl beta-D-mannosyl phosphate + L-seryl-[protein] = 3-O-(alpha-D-mannosyl)-L-seryl-[protein] + a di-trans,poly-cis-dolichyl phosphate + H(+) [RHEA:17377]
Member: mannosyl-oligosaccharide 1,2-alpha-mannosidase (EC 3.2.1.113). Genes: LEL_10478 (A0A167YJ60)
  N(4)-(alpha-D-Man-(1->2)-alpha-D-Man-(1->2)-alpha-D-Man-(1->3)-[alpha-D-Man-(1->2)-alpha-D-Man-(1->3)-[alpha-D-Man-(1->2)-alpha-D-Man-(1->6)]-alpha-D-Man-(1->6)]-beta-D-Man-(1->4)-beta-D-GlcNAc-(1->4)-beta-D-GlcNAc)-L-asparaginyl-[protein] (N-glucan mannose isomer 9A1,2,3B1,2,3) + 4 H2O = N(4)-(alpha-D-Man-(1->3)-[alpha-D-Man-(1->3)-[alpha-D-Man-(1->6)]-alpha-D-Man-(1->6)]-beta-D-Man-(1->4)-beta-D-GlcNAc-(1->4)-beta-D-GlcNAc)-L-asparaginyl-[protein] (N-glucan mannose isomer 5A1,2) + 4 beta-D-mannose [RHEA:56008]
  N(4)-(alpha-D-Man-(1->2)-alpha-D-Man-(1->2)-alpha-D-Man-(1->3)-[alpha-D-Man-(1->3)-[alpha-D-Man-(1->2)-alpha-D-Man-(1->6)]-alpha-D-Man-(1->6)]-beta-D-Man-(1->4)-beta-D-GlcNAc-(1->4)-beta-D-GlcNAc)-L-asparaginyl-[protein] (N-glucan mannose isomer 8A1,2,3B1,3) + 3 H2O = N(4)-(alpha-D-Man-(1->3)-[alpha-D-Man-(1->3)-[alpha-D-Man-(1->6)]-alpha-D-Man-(1->6)]-beta-D-Man-(1->4)-beta-D-GlcNAc-(1->4)-beta-D-GlcNAc)-L-asparaginyl-[protein] (N-glucan mannose isomer 5A1,2) + 3 beta-D-mannose [RHEA:56028]
Member: mannosyl-oligosaccharide 1,2-alpha-mannosidase (EC 3.2.1.113). Genes: LEL_09527 (A0A168C4U2), LEL_01360 (A0A168KK89)
  N(4)-(alpha-D-Man-(1->2)-alpha-D-Man-(1->2)-alpha-D-Man-(1->3)-[alpha-D-Man-(1->3)-[alpha-D-Man-(1->2)-alpha-D-Man-(1->6)]-alpha-D-Man-(1->6)]-beta-D-Man-(1->4)-beta-D-GlcNAc-(1->4)-beta-D-GlcNAc)-L-asparaginyl-[protein] (N-glucan mannose isomer 8A1,2,3B1,3) + 3 H2O = N(4)-(alpha-D-Man-(1->3)-[alpha-D-Man-(1->3)-[alpha-D-Man-(1->6)]-alpha-D-Man-(1->6)]-beta-D-Man-(1->4)-beta-D-GlcNAc-(1->4)-beta-D-GlcNAc)-L-asparaginyl-[protein] (N-glucan mannose isomer 5A1,2) + 3 beta-D-mannose [RHEA:56028]
  N(4)-(alpha-D-Man-(1->2)-alpha-D-Man-(1->2)-alpha-D-Man-(1->3)-[alpha-D-Man-(1->2)-alpha-D-Man-(1->3)-[alpha-D-Man-(1->2)-alpha-D-Man-(1->6)]-alpha-D-Man-(1->6)]-beta-D-Man-(1->4)-beta-D-GlcNAc-(1->4)-beta-D-GlcNAc)-L-asparaginyl-[protein] (N-glucan mannose isomer 9A1,2,3B1,2,3) + 4 H2O = N(4)-(alpha-D-Man-(1->3)-[alpha-D-Man-(1->3)-[alpha-D-Man-(1->6)]-alpha-D-Man-(1->6)]-beta-D-Man-(1->4)-beta-D-GlcNAc-(1->4)-beta-D-GlcNAc)-L-asparaginyl-[protein] (N-glucan mannose isomer 5A1,2) + 4 beta-D-mannose [RHEA:56008]
Member: polyprenal reductase (EC 1.3.1.94). Genes: LEL_05138 (A0A162IUI5)
  a di-trans,poly-cis-dolichal + NADP(+) = a di-trans,poly-cis-polyprenal + NADPH + H(+) [RHEA:80727]
Other members. Genes: LEL_02619 (A0A162KA86), LEL_01467 (A0A162KFY5), LEL_06432 (A0A162KLL0), LEL_08111 (A0A168F1F1), LEL_05109 (A0A168HUI6), LEL_03211 (A0A168IW22), LEL_03242 (A0A168IX21), LEL_03559 (A0A168J6R1), LEL_00320 (A0A168JRC5), LEL_00529 (A0A168JX81), LEL_00726 (A0A168K2S7), LEL_00790 (A0A168K5A0), LEL_01605 (A0A168KRW7), LEL_01994 (A0A168KYD5)
